superpathway of ammonia assimilation (plants)

Organism: Solanum pennellii
Source: SpennelliiCyc enzyme list, placed on PMN pathways by enzyme name (computationally predicted pathway/genome database)

Identifier: PWY-3282
Synonyms: GS/GOGAT pathway
Pathway class: Ammonia Assimilation
Sub-pathways: ammonia assimilation cycle II; ammonia assimilation cycle I
Evidence in the reference record: curator inference

Summary (from the reference record of this pathway):
The primary nitrogen assimilation routes in photosynthetic eukaryotes and prokaryotes are nitrogen fixation, nitrate assimilation, and ammonia assimilation. Ammonia is liberated by photorespiration, protein and amino acid metabolism, and the breakdown of nitrogen transport compounds. The rate of ammonia generation during photorespiration is about 10 times the rate of nitrate assimilation. The ammonia released from photorespiration is immediately re-assimilated via the ammonia assimilation cycle. The net result of this cycle is the conversion of one molecule of ammonia to one molecule of glutamate at the expense of one ATP molecule. The pathway includes two steps catalyzed by glutamine synthetase (GS) and glutamate synthase (also known as glutamine oxoglutarate aminotansferase or GOGAT), and thus is often referred to as the GS/GOGAT pathway. Two types of GOGAT are known in photosynthetic organisms - NADH-dependent, and ferredoxin-dependent. NADH-GOGAT is found in the nucleus of vascular plants, fungi, and diatoms. The ferredoxin-dependent enzyme is only found in Cyanobacteria and photosynthetic eukaryotes. Plants possess both enzymes. An NADPH-dependent version of GOGAT is found in non-photosynthetic bacteria and archaea (see ammonia assimilation cycle III).

Reaction steps:
[ammonia assimilation cycle II]
1. ammonium + L-glutamate + ATP => H+ + L-glutamine + ADP + phosphate (EC 6.3.1.2; GLUTAMINESYN-RXN)
   enzyme: glutamine synthetase, encoded by Sopen12g020640, Sopen04g006650, Sopen10g033020, Sopen10g033280, Sopen10g033290, Sopen11g006180, Sopen01g032070, Sopen05g029630, Sopen06g005510
2. 2-oxoglutarate + L-glutamine + 2 reduced ferredoxin [iron-sulfur] cluster + 2 H+ => 2 L-glutamate + 2 oxidized ferredoxin [iron-sulfur] cluster (EC 1.4.7.1; GLUTAMATE-SYNTHASE-FERREDOXIN-RXN)
   enzyme: glutamate dehydrogenase (ferredoxin), encoded by Sopen03g016230
[L-glutamate biosynthesis IV]
3. L-glutamine + 2-oxoglutarate + NADH + H+ => 2 L-glutamate + NAD+ (EC 1.4.1.14; GLUTAMATE-SYNTHASE-NADH-RXN)
   enzyme: glutamate synthase, encoded by Sopen03g023210, Sopen01g005570

Genes (12): Sopen12g020640, Sopen04g006650, Sopen10g033020, Sopen10g033280, Sopen10g033290, Sopen11g006180, Sopen01g032070, Sopen05g029630, Sopen06g005510, Sopen03g016230, Sopen03g023210, Sopen01g005570
